Organism: Canis lupus familiaris. Proteins placed by automatic annotation (unreviewed entries).

Member: deoxyhypusine monooxygenase (EC 1.14.99.29). Genes: DOHH (A0A8I3NC31)
  [eIF5A protein]-deoxyhypusine + AH2 + O2 = [eIF5A protein]-hypusine + A + H2O [RHEA:14101]

Pathway: eIF5A hypusination (protein modification) in Canis lupus familiaris.
